MapMan bin: RNA processing > RNA 3'-end processing > mRNA polyadenylation
Species: Avicennia marina
Database: MapMan bin assignment (PLAZA 5.0)
Identifier: 16.3.1
Parent bin: RNA processing > RNA 3'-end processing
Child terms with annotated genes: RNA processing > RNA 3'-end processing > mRNA polyadenylation > poly(A) RNA polymerase activity (9); RNA processing > RNA 3'-end processing > mRNA polyadenylation > Cleavage and Polyadenylation Specificity Factor (CPSF) complex (11); RNA processing > RNA 3'-end processing > mRNA polyadenylation > Cleavage Stimulatory Factor (CstF) complex (5); RNA processing > RNA 3'-end processing > mRNA polyadenylation > Cleavage Factor I (CF-Im) complex (5); RNA processing > RNA 3'-end processing > mRNA polyadenylation > Cleavage Factor II (CF-IIm) complex (5)

RNA processing > RNA 3'-end processing > mRNA polyadenylation > poly(A) RNA polymerase activity (9):
MSTRG.10165, MSTRG.11022, MSTRG.13561, MSTRG.15719, MSTRG.16598, MSTRG.2206, MSTRG.22634, MSTRG.27234, MSTRG.8395

RNA processing > RNA 3'-end processing > mRNA polyadenylation > Cleavage and Polyadenylation Specificity Factor (CPSF) complex (11):
- MSTRG.12118
- MSTRG.16286
- MSTRG.16987
- MSTRG.20312
- MSTRG.24416
- MSTRG.26294
- MSTRG.5572
- MSTRG.8103
- MSTRG.8424
- MSTRG.8463
- MSTRG.9356

RNA processing > RNA 3'-end processing > mRNA polyadenylation > Cleavage Stimulatory Factor (CstF) complex (5):
- MSTRG.11071
- MSTRG.11330
- MSTRG.21597
- MSTRG.2878
- MSTRG.5372

RNA processing > RNA 3'-end processing > mRNA polyadenylation > Cleavage Factor I (CF-Im) complex (5):
- MSTRG.6994
- MSTRG.94
- MSTRG.15794
- MSTRG.8742
- MSTRG.546

RNA processing > RNA 3'-end processing > mRNA polyadenylation > Cleavage Factor II (CF-IIm) complex (5):
MSTRG.10351 MSTRG.1703 MSTRG.19231 MSTRG.22220 MSTRG.24375
